Protein homeostasis > ubiquitin-proteasome system > ubiquitin-fold protein conjugation
Lolium perenne, MapMan bin assignment (PLAZA 5.0)

Identifier: 19.2.2
Parent bin: Protein homeostasis > ubiquitin-proteasome system
Child terms with annotated genes: Protein homeostasis > ubiquitin-proteasome system > ubiquitin-fold protein conjugation > ubiquitin conjugation (ubiquitylation) (306); Protein homeostasis > ubiquitin-proteasome system > ubiquitin-fold protein conjugation > SUMO conjugation (sumoylation) (19); Protein homeostasis > ubiquitin-proteasome system > ubiquitin-fold protein conjugation > RUB/NEDD8 conjugation (neddylation) (11); Protein homeostasis > ubiquitin-proteasome system > ubiquitin-fold protein conjugation > HUB conjugation (2); Protein homeostasis > ubiquitin-proteasome system > ubiquitin-fold protein conjugation > MUB conjugation (9); Protein homeostasis > ubiquitin-proteasome system > ubiquitin-fold protein conjugation > UFM conjugation (3); Protein homeostasis > ubiquitin-proteasome system > ubiquitin-fold protein conjugation > URM conjugation (1); Protein homeostasis > ubiquitin-proteasome system > ubiquitin-fold protein conjugation > Cullin-based ubiquitylation complexes (123)

Protein homeostasis > ubiquitin-proteasome system > ubiquitin-fold protein conjugation > ubiquitin conjugation (ubiquitylation) (306):
V3.Lp_chr7_0.1G1040, V3.Lp_chr5_0G12052, V3.Lp_chr6_0G7582, V3.Lp_chr3_0G7376, V3.Lp_chr3_0G14472, V3.Lp_chr4_0G4034, V3.Lp_chr4_0G23594, V3.Lp_chr1_0G8848, V3.Lp_chr4_0G23054, V3.Lp_chr7_0.1G4192, V3.Lp_chr6_0G15698, V3.Lp_chr4_0G17564, V3.Lp_chr5_0G6530, V3.Lp_chr4_0G24106, V3.Lp_chr7_0.1G8516, V3.Lp_chr2_0G8972, V3.Lp_chr2_0G20586, V3.Lp_chr2_0G10420, V3.Lp_chr3_0G7338, V3.Lp_chr6_0G12372, V3.Lp_chr4_0G18340, V3.Lp_chr4_0G6970, V3.Lp_chr2_0G4268, V3.Lp_chr6_0G9700, V3.Lp_chr7_0.1G2062,
V3.Lp_chr3_0G7348, V3.Lp_chr2_0G16646, V3.Lp_chr1_0G14202, V3.Lp_chr7_0.1G8628, V3.Lp_chr7_0.1G8738, V3.Lp_chr5_0G5990, V3.Lp_chr2_0G1064, V3.Lp_chr6_0G16560, V3.Lp_chr7_0.1G5788, V3.Lp_chr5_0G2640, V3.Lp_chr5_0G13046, V3.Lp_chr5_0G14722, V3.Lp_chr6_0G4438, V3.Lp_chr7_0.1G2406, V3.Lp_chr5_0G17436, V3.Lp_chr4_0G26318, V3.Lp_chr7_0.1G7578, V3.Lp_chr4_0G20080, V3.Lp_chr2_0G22830, V3.Lp_chr5_0G13014, V3.Lp_chr7_0.1G5316, V3.Lp_chr6_0G12830, V3.Lp_chr2_0G20250, V3.Lp_chr1_0G4460, V3.Lp_chr1_0G11916,
V3.Lp_chr6_0G8586, V3.Lp_scaffold_678G46, V3.Lp_chr6_0G18208, V3.Lp_chr7_0.1G4746, V3.Lp_chr3_0G24150, V3.Lp_chr5_0G3700, V3.Lp_chr6_0G15814, V3.Lp_chr6_0G9900, V3.Lp_chr7_0.1G7828, V3.Lp_chr6_0G10602, V3.Lp_chr1_0G14636, V3.Lp_chr5_0G17810, V3.Lp_chr2_0G6482, V3.Lp_chr2_0G2366, V3.Lp_chr7_0.1G9778, V3.Lp_chr3_0G7354, V3.Lp_chr7_0.1G12252, V3.Lp_chr4_0G9264, V3.Lp_chr6_0G14238, V3.Lp_chr7_0.1G6390, V3.Lp_chr7_0.1G11836, V3.Lp_chr5_0G402, V3.Lp_chr6_0G34, V3.Lp_chr3_0G5480, V3.Lp_chr6_0G5534,
V3.Lp_chr5_0G15314, V3.Lp_chr1_0G14986, V3.Lp_chr2_0G3470, V3.Lp_chr5_0G13408, V3.Lp_chr4_0G20200, V3.Lp_chr4_0G19028, V3.Lp_chr2_0G20322, V3.Lp_chr7_0.1G10796, V3.Lp_chr2_0G17280, V3.Lp_chr4_0G9510, V3.Lp_chr6_0G5126, V3.Lp_chr3_0G26116, V3.Lp_chr2_0G20176, V3.Lp_chr4_0G2886, V3.Lp_chr5_0G18320, V3.Lp_chr6_0G8576, V3.Lp_chr3_0G9080, V3.Lp_chr5_0G16968, V3.Lp_chr7_0.1G11138, V3.Lp_chr1_0G4830, V3.Lp_chr5_0G18482, V3.Lp_chr7_0.1G11128, V3.Lp_chr3_0G22204, V3.Lp_chr5_0G7362, V3.Lp_chr3_0G14972,
V3.Lp_chr6_0G13538, V3.Lp_chr4_0G19846, V3.Lp_chr7_0.1G12526, V3.Lp_chr6_0G14930, V3.Lp_chr7_0.1G7512, V3.Lp_chr5_0G13036, V3.Lp_chr2_0G14168, V3.Lp_chr7_0.1G10150, V3.Lp_chr2_0G19436, V3.Lp_chr6_0G13848, V3.Lp_chr6_0G3100, V3.Lp_chr7_0.1G3424, V3.Lp_chr6_0G9062, V3.Lp_chr7_0.1G11600, V3.Lp_chr1_0G15034, V3.Lp_chr4_0G4178, V3.Lp_chr4_0G13166, V3.Lp_chr7_0.1G4338, V3.Lp_chr5_0G488, V3.Lp_chr1_0G5872, V3.Lp_chr3_0G25150, V3.Lp_chr1_0G19982, V3.Lp_chr4_0G18966, V3.Lp_chr7_0.1G5284, V3.Lp_chr2_0G16336,
V3.Lp_chr3_0G4228, V3.Lp_chr2_0G20318, V3.Lp_chr3_0G13220, V3.Lp_chr7_0.1G4384, V3.Lp_chr1_0G18048, V3.Lp_chr3_0G8552, V3.Lp_chr5_0G3360, V3.Lp_chr7_0.1G10604, V3.Lp_chr4_0G13278, V3.Lp_chr7_0.1G2882, V3.Lp_chr2_0G8150, V3.Lp_chr2_0G22062, V3.Lp_chr3_0G7352, V3.Lp_chr7_0.1G4230, V3.Lp_chr7_0.1G11304, V3.Lp_chr5_0G11342, V3.Lp_chr1_0G13848, V3.Lp_chr3_0G18142, V3.Lp_chr1_0G3080, V3.Lp_chr5_0G9040, V3.Lp_chr6_0G8582, V3.Lp_chr3_0G20314, V3.Lp_chr1_0G13856, V3.Lp_chr1_0G14272, V3.Lp_chr4_0G29478,
V3.Lp_chr3_0G21906, V3.Lp_chr4_0G9484, V3.Lp_chr5_0G16462, V3.Lp_chr4_0G21874, V3.Lp_chr1_0G11532, V3.Lp_chr2_0G22068, V3.Lp_chr6_0G13472, V3.Lp_chr4_0G12650, V3.Lp_chr4_0G5772, V3.Lp_chr5_0G12280, V3.Lp_scaffold_1603G2, V3.Lp_chr2_0G18270, V3.Lp_chr3_0G17002, V3.Lp_chr1_0G9388, V3.Lp_chr2_0G22454, V3.Lp_chr7_0.1G5718, V3.Lp_chr2_0G9216, V3.Lp_chr2_0G17382, V3.Lp_chr6_0G15588, V3.Lp_chr5_0G12718, V3.Lp_chr5_0G11220, V3.Lp_chr2_0G16038, V3.Lp_chr3_0G23504, V3.Lp_chr3_0G26374, V3.Lp_chr7_0.1G10792,
V3.Lp_chr4_0G14798, V3.Lp_chr3_0G13226, V3.Lp_chr6_0G4498, V3.Lp_chr5_0G15300, V3.Lp_chr6_0G9944, V3.Lp_chr1_0G4304, V3.Lp_chr4_0G9536, V3.Lp_chr1_0G13012, V3.Lp_chr2_0G20328, V3.Lp_chr4_0G12946, V3.Lp_chr5_0G5624, V3.Lp_chr1_0G7760, V3.Lp_chr3_0G6996, V3.Lp_chr2_0G144, V3.Lp_chr7_0.1G9388, V3.Lp_chr6_0G12368, V3.Lp_chr7_0.1G2574, V3.Lp_chr7_0.1G4444, V3.Lp_chr2_0G1738, V3.Lp_chr7_0.1G9758, V3.Lp_chr3_0G5448, V3.Lp_chr6_0G18210, V3.Lp_chr7_0.1G5034, V3.Lp_chr3_0G15388, V3.Lp_chr6_0G9690,
V3.Lp_chr7_0.1G11124, V3.Lp_chr5_0G14710, V3.Lp_chr2_0G20308, V3.Lp_chr7_0.1G2006, V3.Lp_chr7_0.1G5282, V3.Lp_chr2_0G220, V3.Lp_chr3_0G22090, V3.Lp_chr5_0G1796, V3.Lp_chr2_0G6484, V3.Lp_chr7_0.1G11126, V3.Lp_chr3_0G20306, V3.Lp_chr2_0G8754, V3.Lp_chr7_0.1G11234, V3.Lp_chr7_0.1G11152, V3.Lp_chr3_0G8624, V3.Lp_chr5_0G13024, V3.Lp_chr6_0G9888, V3.Lp_chr1_0G10060, V3.Lp_chr1_0G13864, V3.Lp_chr2_0G11490, V3.Lp_chr1_0G11666, V3.Lp_scaffold_9153G2, V3.Lp_chr2_0G20330, V3.Lp_chr7_0.1G3364, V3.Lp_chr3_0G18694,
V3.Lp_chr3_0G8648, V3.Lp_chr7_0.1G11146, V3.Lp_chr5_0G9366, V3.Lp_chr1_0G968, V3.Lp_chr4_0G25318, V3.Lp_chr1_0G13058, V3.Lp_chr3_0G5674, V3.Lp_chr7_0.1G11142, V3.Lp_chr1_0G126, V3.Lp_chr2_0G20312, V3.Lp_chr3_0G21608, V3.Lp_chr5_0G12110, V3.Lp_chr7_0.1G1624, V3.Lp_chr5_0G13032, V3.Lp_chr1_0G5526, V3.Lp_chr7_0.1G372, V3.Lp_chr6_0G11314, V3.Lp_chr3_0G20054, V3.Lp_chr2_0G19486, V3.Lp_chr1_0G16084, V3.Lp_chr2_0G552, V3.Lp_chr3_0G19816, V3.Lp_chr6_0G13802, V3.Lp_chr2_0G4730, V3.Lp_chr4_0G18054,
V3.Lp_chr2_0G2316, V3.Lp_chr4_0G20818, V3.Lp_chr7_0.1G5280, V3.Lp_chr7_0.1G1338, V3.Lp_chr2_0G16548, V3.Lp_chr7_0.1G1680, V3.Lp_chr1_0G3078, V3.Lp_chr5_0G11996, V3.Lp_chr5_0G18732, V3.Lp_chr7_0.1G11144, V3.Lp_chr3_0G25370, V3.Lp_chr2_0G8200, V3.Lp_chr1_0G338, V3.Lp_chr3_0G7360, V3.Lp_chr4_0G12070, V3.Lp_chr2_0G20316, V3.Lp_chr7_0.1G406, V3.Lp_chr4_0G14900, V3.Lp_chr2_0G24590, V3.Lp_chr1_0G4058, V3.Lp_chr1_0G1770, V3.Lp_chr6_0G15482, V3.Lp_chr1_0G13876, V3.Lp_chr4_0G14072, V3.Lp_chr1_0G18202,
V3.Lp_chr3_0G4260, V3.Lp_chr7_0.1G9784, V3.Lp_chr2_0G22786, V3.Lp_chr3_0G22830, V3.Lp_chr3_0G14748, V3.Lp_chr6_0G3600, V3.Lp_chr4_0G19042, V3.Lp_chr5_0G8672, V3.Lp_chr5_0G1400, V3.Lp_chr7_0.1G6500, V3.Lp_chr6_0G13926, V3.Lp_chr7_0.1G2400, V3.Lp_chr2_0G11474, V3.Lp_chr5_0G7738, V3.Lp_chr4_0G22550, V3.Lp_chr5_0G17794, V3.Lp_chr2_0G19682, V3.Lp_chr2_0G4266, V3.Lp_chr3_0G3692, V3.Lp_chr1_0G8844, V3.Lp_chr7_0.1G6934, V3.Lp_chr2_0G8640, V3.Lp_chr6_0G8490, V3.Lp_chr3_0G22046, V3.Lp_chr4_0G21406,
V3.Lp_chr5_0G416, V3.Lp_chr1_0G5910, V3.Lp_chr5_0G1408, V3.Lp_scaffold_297G40, V3.Lp_chr6_0G18036, V3.Lp_chr7_0.1G8

Protein homeostasis > ubiquitin-proteasome system > ubiquitin-fold protein conjugation > SUMO conjugation (sumoylation) (19):
- V3.Lp_chr1_0G10290
- V3.Lp_chr1_0G18140
- V3.Lp_chr1_0G1966
- V3.Lp_chr1_0G19816
- V3.Lp_chr1_0G2004
- V3.Lp_chr2_0G11304
- V3.Lp_chr2_0G19742
- V3.Lp_chr2_0G19748
- V3.Lp_chr2_0G6246
- V3.Lp_chr2_0G6260
- V3.Lp_chr3_0G12928
- V3.Lp_chr3_0G20902
- V3.Lp_chr3_0G22470
- V3.Lp_chr3_0G22472
- V3.Lp_chr3_0G25882
- V3.Lp_chr4_0G13202
- V3.Lp_chr4_0G27600
- V3.Lp_chr5_0G9274
- V3.Lp_chr7_0.1G1278

Protein homeostasis > ubiquitin-proteasome system > ubiquitin-fold protein conjugation > RUB/NEDD8 conjugation (neddylation) (11):
V3.Lp_chr1_0G10464, V3.Lp_chr3_0G10424, V3.Lp_chr3_0G2860, V3.Lp_chr4_0G2566, V3.Lp_chr5_0G11332, V3.Lp_chr5_0G13046, V3.Lp_chr5_0G5772, V3.Lp_chr6_0G14314, V3.Lp_chr7_0.1G11892, V3.Lp_chr7_0.1G1456, V3.Lp_chr7_0.1G5958

Protein homeostasis > ubiquitin-proteasome system > ubiquitin-fold protein conjugation > HUB conjugation (2):
- V3.Lp_chr4_0G13118
- V3.Lp_chr6_0G10466

Protein homeostasis > ubiquitin-proteasome system > ubiquitin-fold protein conjugation > MUB conjugation (9):
- V3.Lp_chr2_0G23826
- V3.Lp_chr3_0G14156
- V3.Lp_chr3_0G17790
- V3.Lp_chr4_0G17536
- V3.Lp_chr4_0G6684
- V3.Lp_chr5_0G10906
- V3.Lp_chr6_0G16098
- V3.Lp_chr6_0G1706
- V3.Lp_chr7_0.1G8652

Protein homeostasis > ubiquitin-proteasome system > ubiquitin-fold protein conjugation > UFM conjugation (3):
V3.Lp_chr6_0G8072, V3.Lp_chr1_0G6726, V3.Lp_chr1_0G1354

Protein homeostasis > ubiquitin-proteasome system > ubiquitin-fold protein conjugation > URM conjugation (1):
- V3.Lp_chr2_0G8946

Protein homeostasis > ubiquitin-proteasome system > ubiquitin-fold protein conjugation > Cullin-based ubiquitylation complexes (123):
V3.Lp_chr1_0G10584, V3.Lp_chr1_0G12216, V3.Lp_chr1_0G14148, V3.Lp_chr1_0G16614, V3.Lp_chr1_0G17282, V3.Lp_chr1_0G17890, V3.Lp_chr1_0G18034, V3.Lp_chr1_0G18810, V3.Lp_chr1_0G19748, V3.Lp_chr1_0G3638, V3.Lp_chr1_0G3640, V3.Lp_chr1_0G4644, V3.Lp_chr1_0G6712, V3.Lp_chr1_0G7580, V3.Lp_chr1_0G8110, V3.Lp_chr2_0G11440, V3.Lp_chr2_0G13512, V3.Lp_chr2_0G15942, V3.Lp_chr2_0G15946, V3.Lp_chr2_0G16850, V3.Lp_chr2_0G17768, V3.Lp_chr2_0G22132, V3.Lp_chr2_0G22610, V3.Lp_chr2_0G2306, V3.Lp_chr2_0G23836,
V3.Lp_chr2_0G24216, V3.Lp_chr2_0G5638, V3.Lp_chr2_0G6166, V3.Lp_chr2_0G6878, V3.Lp_chr2_0G6884, V3.Lp_chr3_0G10882, V3.Lp_chr3_0G14198, V3.Lp_chr3_0G16126, V3.Lp_chr3_0G16454, V3.Lp_chr3_0G17548, V3.Lp_chr3_0G18528, V3.Lp_chr3_0G18698, V3.Lp_chr3_0G21028, V3.Lp_chr3_0G21268, V3.Lp_chr3_0G21572, V3.Lp_chr3_0G24376, V3.Lp_chr3_0G24818, V3.Lp_chr3_0G25768, V3.Lp_chr3_0G25924, V3.Lp_chr3_0G25928, V3.Lp_chr3_0G2860, V3.Lp_chr3_0G7942, V3.Lp_chr4_0G10364, V3.Lp_chr4_0G11626, V3.Lp_chr4_0G12512,
V3.Lp_chr4_0G17530, V3.Lp_chr4_0G17582, V3.Lp_chr4_0G18536, V3.Lp_chr4_0G19588, V3.Lp_chr4_0G20138, V3.Lp_chr4_0G2014, V3.Lp_chr4_0G2026, V3.Lp_chr4_0G2028, V3.Lp_chr4_0G2030, V3.Lp_chr4_0G2068, V3.Lp_chr4_0G21558, V3.Lp_chr4_0G23568, V3.Lp_chr4_0G24078, V3.Lp_chr4_0G24226, V3.Lp_chr4_0G24276, V3.Lp_chr4_0G24900, V3.Lp_chr4_0G26998, V3.Lp_chr4_0G28328, V3.Lp_chr4_0G3284, V3.Lp_chr4_0G4046, V3.Lp_chr4_0G4172, V3.Lp_chr4_0G6662, V3.Lp_chr4_0G6674, V3.Lp_chr4_0G7188, V3.Lp_chr4_0G7458,
V3.Lp_chr4_0G7460, V3.Lp_chr4_0G7472, V3.Lp_chr4_0G7478, V3.Lp_chr4_0G9378, V3.Lp_chr4_0G9816, V3.Lp_chr5_0G10326, V3.Lp_chr5_0G10500, V3.Lp_chr5_0G10592, V3.Lp_chr5_0G10696, V3.Lp_chr5_0G13048, V3.Lp_chr5_0G1364, V3.Lp_chr5_0G15174, V3.Lp_chr5_0G1538, V3.Lp_chr5_0G17666, V3.Lp_chr5_0G17668, V3.Lp_chr5_0G17680, V3.Lp_chr5_0G17682, V3.Lp_chr5_0G18428, V3.Lp_chr5_0G2106, V3.Lp_chr5_0G3160, V3.Lp_chr5_0G4490, V3.Lp_chr5_0G8932, V3.Lp_chr5_0G9746, V3.Lp_chr6_0G11014, V3.Lp_chr6_0G14314,
V3.Lp_chr6_0G15860, V3.Lp_chr6_0G16488, V3.Lp_chr6_0G17144, V3.Lp_chr6_0G19456, V3.Lp_chr6_0G19458, V3.Lp_chr6_0G2454, V3.Lp_chr6_0G7170, V3.Lp_chr6_0G9406, V3.Lp_chr7_0.1G10540, V3.Lp_chr7_0.1G11480, V3.Lp_chr7_0.1G12328, V3.Lp_chr7_0.1G12334, V3.Lp_chr7_0.1G1306, V3.Lp_chr7_0.1G1558, V3.Lp_chr7_0.1G2120, V3.Lp_chr7_0.1G3426, V3.Lp_chr7_0.1G3480, V3.Lp_chr7_0.1G4860, V3.Lp_chr7_0.1G5112, V3.Lp_chr7_0.1G6538, V3.Lp_chr7_0.1G6902, V3.Lp_chr7_0.1G8074, V3.Lp_chr7_0.1G8650
